# Cell wall organisation > cutin and suberin > cutin polyester biosynthesis > cutin synthase (CD)

Organism: Oryza sativa ssp. japonica
Source: MapMan bin assignment (PLAZA 5.0)

Genes assigned to this bin (5):
LOC4346354 LOC4348826 LOC4336348 LOC4329992 LOC4331137

Identifier: 21.9.5.2
Parent bin: Cell wall organisation > cutin and suberin > cutin polyester biosynthesis
